L-serine biosynthesis in Acetivibrio straminisolvens JCM 21531

Class: Amino-acid biosynthesis. Proteins placed by automatic annotation (unreviewed entries).

Sub-pathway: L-serine from 3-phospho-D-glycerate
Step 2 of 3: phosphoserine transaminase (EC 2.6.1.52). Genes: JCM21531_2336 (W4V6N9)
  O-phospho-L-serine + 2-oxoglutarate = 3-phosphooxypyruvate + L-glutamate [RHEA:14329]
